Organism: Pseudotabrizicola algicola. Proteins placed by automatic annotation (unreviewed entries).

Member: preQ1 synthase (EC 1.7.1.13). Genes: queF (G3572_04435, A0A6B3RHJ1)
  7-aminomethyl-7-carbaguanine + 2 NADP(+) = 7-cyano-7-carbaguanine + 2 NADPH + 3 H(+) [RHEA:13409]
Member: tRNA-guanosine(34) preQ1 transglycosylase (EC 2.4.2.29). Genes: tgt (G3572_01020, A0A6B3RI58)
  7-aminomethyl-7-carbaguanine + guanosine(34) in tRNA = 7-aminomethyl-7-carbaguanosine(34) in tRNA + guanine [RHEA:24104]
Member: S-adenosylmethionine:tRNA ribosyltransferase-isomerase (EC 2.4.99.17). Genes: queA (G3572_02645, A0A6B3RGF4)
  7-aminomethyl-7-carbaguanosine(34) in tRNA + S-adenosyl-L-methionine = epoxyqueuosine(34) in tRNA + adenine + L-methionine + 2 H(+) [RHEA:32155]
Member: epoxyqueuosine reductase (EC 1.17.99.6). Genes: queG (G3572_17325, A0A6B3RVQ7)
  epoxyqueuosine(34) in tRNA + AH2 = queuosine(34) in tRNA + A + H2O [RHEA:32159]

Pathway: tRNA-queuosine biosynthesis (trna modification) in Pseudotabrizicola algicola.
